EMBL GEMs Asaia astilbis JCM 15831: Exchange and demand reactions
Organism: Asaia astilbis JCM 15831
139 reactions.

Boundary reactions, extracellular space, both ways: D-Glucose; H2O; Meso-2,6-Diaminoheptanedioate; 2-Dehydro-D-gluconate; H+; 2-Phosphoglycolate; L-Leucine; L-alanine-D-glutamate-meso-2,6-diaminoheptanedioate; 4-Aminobenzoate; Chloride; L-Arabinose; 4-Aminobutanoate; Acetaldehyde; Acetate; Choline; Phosphate; Adenosine; Ammonium; 2-Oxoglutarate; L-Malate; D-Alanyl-D-alanine; L-Arginine; Cys-Gly; N-Acetyl-D-glucosamine(anhydrous)N-Acetylmuramic acid; Fe3+; L-Lysine; L-Aspartate; Potassium; L-Proline; Beta-Alanine; Methanol; Butanesulfonate; Butanesulfonate; Butyrate (n-C4:0); Benzoate; Calcium; Cellulose (n=6 repeating units); Citrate; L-Citrulline; Magnesium; Mn2+; Co2+; Zinc; Succinate; Formate; CO2; Coenzyme A; Cu2+; Cu+; Cyanate; O2; L-Glutamate; Cytidine; Diacetyl; Deoxyadenosine; Deoxycytidine; 2-Dehydro-3-deoxy-D-gluconate; Dihydroxyacetone; D-Lactate; Deoxyuridine; 1-deoxy-D-xylulose; D-Galacturonate; Ethanolamine; Ethanesulfonate; Ethanesulfonate; Ethanol; H2; Fe2+; Enterochelin; Fe-enterobactin; Formamide; Fumarate; D-Galactose; D-Glucuronate; Beta-1,3/1,4-glucan (Barley, n=6, Glc beta1->3,4 Glc); Beta-1,3/1,4-glucan (Barley, n=4, Glc beta1->3,4 Glc); Glycerol 3-phosphate; D-Glyceraldehyde; Glycine betaine; Glycolate; Glycerol; Guanosine; Guanine; Hydrogen sulfide; 3-hydroxycinnamic acid; Hexanesulfonate; 4-Hydroxyphenylacetate; 3-(3-hydroxy-phenyl)propionate; Hypoxanthine; Hexanoate (n-C6:0); Taurine; Isocitrate; Indole 3 acetaldehyde; Myo-Inositol; Isethionic acid; Isethionate; Lactose; L-Lactate; Laminaribiose; L-Methionine; Undecaprenyl-diphospho-N-acetylmuramoyl-(N-acetylglucosamine)-L-ala-D-glu-meso-2,6-diaminopimeloyl-D-ala-D-ala; Methanesulfonate; Nitrite; Nitrate; Nitric oxide; Uridine; (O16 antigen)x4 core oligosaccharide lipid A; Oxaloacetate; Orotate; Phthiocerol dimycocerosate A (Mtb); Propionate (n-C3:0); Diphosphate; Putrescine; Pyruvate; Quinate; Sulfate; L-Tryptophan; L-Valine; Ribitol; Spermidine; Salmochelin-S4-Fe-III; Salmochelin-S4; Shikimate; Sulfite; Sulfur; Sulfoacetate; Sulfoacetate; Thymidine; Trehalose; Thiosulfate; Xylotriose; D-Xylose; Xylobiose.
Boundary reactions, cytosol, leaves the system: P-Cresol; 4-Hydroxy-benzyl alcohol; 5'-deoxyribose; Aminoacetaldehyde; Heme O; Siroheme.